MapMan bin: Protein homeostasis > ubiquitin-proteasome system > N-degron pathways > Pro/N-degron pathway > GID ubiquitination complex > ubiquitin ligase component GID2
Species: Fragaria vesca
Database: MapMan bin assignment (PLAZA 5.0)
Identifier: 19.2.1.3.1.2
Parent bin: Protein homeostasis > ubiquitin-proteasome system > N-degron pathways > Pro/N-degron pathway > GID ubiquitination complex

Genes assigned to this bin (2):
- FvH4_1g18890
- FvH4_2g11060
